Complex: Predicted complex ASF1A-ASF1B-CABIN1-CADPS and others
Organism: Homo sapiens
Complex Portal accession: CPX-14769

Components:
1. KRT18 (Keratin, type I cytoskeletal 18, UniProt P05783)
2. HIRA (Protein HIRA, UniProt P54198)
3. CHAF1A (Chromatin assembly factor 1 subunit A, UniProt Q13111)
4. PAN2 (PAN2-PAN3 deadenylation complex catalytic subunit PAN2, UniProt Q504Q3)
5. PAN3 (PAN2-PAN3 deadenylation complex subunit PAN3, UniProt Q58A45)
6. UBN2 (Ubinuclein-2, UniProt Q6ZU65)
7. TLK2 (Serine/threonine-protein kinase tousled-like 2, UniProt Q86UE8)
8. CDAN1 (Codanin-1, UniProt Q8IWY9)
9. UBN1 (Ubinuclein-1, UniProt Q9NPG3)
10. ASF1B (Histone chaperone ASF1B, UniProt Q9NVP2)
11. CADPS (Calcium-dependent secretion activator 1, UniProt Q9ULU8)
12. ASF1A (Histone chaperone ASF1A, UniProt Q9Y294)
13. CDIN1 (CDAN1-interacting nuclease 1, UniProt Q9Y2V0)
14. CABIN1 (Calcineurin-binding protein cabin-1, UniProt Q9Y6J0)

hu.MAP: huMAP3_11834.1
Evidence: machine learning method evidence used in automatic assertion (ECO:0008004)